# Naphthalene degradation - Rhodovulum sulfidophilum
KEGG pathway rsu00626
Organism: Rhodovulum sulfidophilum (Prokaryotes > Bacteria > Alphaproteobacteria > Rhodovulum)
Derived from the reference map by orthology, which does not show that the pathway is active here.
Class: Metabolism > Xenobiotics biodegradation and metabolism

Reactions:
* 1-Hydroxymethylnaphthalene => 1-Naphthaldehyde. 1-Hydroxymethylnaphthalene + NAD+ <=> 1-Naphthaldehyde + NADH + H+ (R06917, EC 1.1.1.1). Catalysed by S-(hydroxymethyl)glutathione dehydrogenase / alcohol dehydrogenase: adhCc (NHU_03562); alcohol dehydrogenase, propanol-preferring: NHU_02512, adh (NHU_03135).
* (2-Naphthyl)methanol => 2-Naphthaldehyde. (2-Naphthyl)methanol + NAD+ <=> 2-Naphthaldehyde + NADH + H+ (R06927, EC 1.1.1.1). Catalysed by S-(hydroxymethyl)glutathione dehydrogenase / alcohol dehydrogenase: adhCc; alcohol dehydrogenase, propanol-preferring: NHU_02512, adh.
